Folate transport and metabolism - Microbacterium albipurpureum
KEGG pathway malp04981
Organism: Microbacterium albipurpureum (Prokaryotes > Bacteria > Actinomycetota > Microbacterium)
Derived from the reference map by orthology, which does not show that the pathway is active here.
Class: Organismal Systems > Digestive system

[Genes]
* QSU92_02590: 5-formyltetrahydrofolate cyclo-ligase [K01934; EC 6.3.3.2]
* glyA (QSU92_13770): (GenBank) serine hydroxymethyltransferase [K00600; EC 2.1.2.1]
